L-phenylalanine biosynthesis in Litoreibacter ponti

Class: Amino-acid biosynthesis. Proteins placed by automatic annotation (unreviewed entries).

Sub-pathway: phenylpyruvate from prephenate
Step 1 of 1: prephenate dehydratase (EC 4.2.1.51). Genes: C8N43_3693 (A0A2T6BFP6)
  prephenate + H(+) = 3-phenylpyruvate + CO2 + H2O [RHEA:21648]
